One subsystem of AGORA2 Streptococcus mitis SPAR10, a genome-scale metabolic model of Streptococcus mitis SPAR10, version 2.01: 3 reactions and 7 genes.

- (S)-2-Acetolactate + H+ -> (R)-Acetoin + CO2 in the cytosol. acetolactate decarboxylase (EC 4.1.1.5), encoded by WP_025170557.1 or SPAR10_RS07550. MetaNetX MNXR79588.
- (R)-Acetoin + CoA + NAD+ <-> Acetaldehyde + Acetyl-CoA + H+ + NADH in the cytosol. acetoin dehydrogenase complex (EC 2.3.1.190), encoded by SPAR10_RS09760 and SPAR10_RS09755 and SPAR10_RS09745 and SPAR10_RS09750. MetaNetX MNXR9077.
- R R 2 3 Butanediol + NAD+ <-> (R)-Acetoin + H+ + NADH in the cytosol. R R butanediol dehydrogenase (EC 1.1.1.4), encoded by SPAR10_RS03320. MetaNetX MNXR79587.

Subsystem: Butanoate metabolism